# ATP-dependent chromatin remodeling - Macaca nemestrina (pig-tailed macaque)
KEGG pathway mni03082
Organism: Macaca nemestrina (pig-tailed macaque) (Eukaryotes > Animals > Mammals > Primates)
Projected from a reference pathway through KEGG orthologs, so not all of it need apply to this organism.
Class: Genetic Information Processing > Chromosome

Genes
- POLE3 (105487064): DNA polymerase epsilon subunit 3 [K02326; EC 2.7.7.7]
- RUVBL1 (105477798): ruvB-like 1 isoform X1 [K04499; EC 5.6.2.4]
- UCHL5 (105484634): ubiquitin carboxyl-terminal hydrolase isozyme L5 isoform X1 [K05610; EC 3.4.19.12]
- ACTG1 (105469296): actin, cytoplasmic 2 [K05692]
- 105474784: LOW QUALITY PROTEIN: actin-like [K05692]
- ACTB (105497365): actin, cytoplasmic 1 [K05692]
- HDAC1 (105494637): histone deacetylase 1 isoform X1 [K06067; EC 3.5.1.98]
- HDAC2 (105499715): histone deacetylase 2 [K06067; EC 3.5.1.98]
- TRRAP (105497708): transformation/transcription domain-associated protein isoform X1 [K08874]
- YY2 (105478215): transcription factor YY2 [K09201]
- RBBP4 (105494649): histone-binding protein RBBP4 [K10752]
- MACROH2A2 (105466082): core histone macro-H2A.2 [K11251]
- MACROH2A1 (105467125): core histone macro-H2A.1 isoform X1 [K11251]
- H2AX (105476383): histone H2AX [K11251]
- 105478977: histone H2A type 2-A [K11251]
- H2AJ (105481862): histone H2A.J [K11251]
- H2AC1 (105482562): histone H2A type 1-A [K11251]
- H2AC4 (105482571): histone H2A type 1-B/E [K11251]
- 105482583: histone H2A type 1-C [K11251]
- 105482587: uncharacterized protein LOC105482587 [K11251]
- 105482591: histone H2A type 1-B/E [K11251]
- 105482595: histone H2A type 1-D [K11251]
- H2AZ1 (105486359): histone H2A.Z [K11251]
- H2AC17 (105491635): histone H2A type 1 [K11251]
- 105491640: histone H2A type 1-H-like [K11251]
- 105491642: histone H2A type 1 [K11251]
- 105491646: histone H2A type 1-J [K11251]
- 105491648: histone H2A type 1 [K11251]
- H2AC12 (105491664): histone H2A type 1-H [K11251]
- 105491667: histone H2A type 1 [K11251]
- H2AZ2 (105494223): histone H2A.V isoform X1 [K11251]
- H2AC20 (105497788): histone H2A type 2-C [K11251]
- H2AC21 (105497790): histone H2A type 2-B [K11251]
- 105499037: histone H2A-Bbd type 1-like [K11251]
- H2AC25 (105499684): histone H2A type 3 [K11251]
- KAT5 (105469586): histone acetyltransferase KAT5 isoform X1 [K11304; EC 2.3.1.48]
- ING3 (105475343): inhibitor of growth protein 3 isoform X1 [K11319]
- EP400 (105490546): E1A-binding protein p400 isoform X1 [K11320; EC 5.6.2.-]
- BRD8 (105467087): bromodomain-containing protein 8 isoform X1 [K11321]
- EPC1 (105479928): enhancer of polycomb homolog 1 isoform X1 [K11322]
- EPC2 (105492696): enhancer of polycomb homolog 2 isoform X1 [K11322]
- DMAP1 (105494908): DNA methyltransferase 1-associated protein 1 [K11324]
- RUVBL2 (105497227): ruvB-like 2 [K11338; EC 5.6.2.3]
- MORF4L1 (105493126): mortality factor 4-like protein 1 isoform X1 [K11339]
- ACTL6A (105489965): actin-like protein 6A [K11340]
- YEATS4 (105473397): YEATS domain-containing protein 4 [K11341]
- 105473073: LOW QUALITY PROTEIN: mortality factor 4-like protein 2 [K11342]
- MORF4L2 (105499758): mortality factor 4-like protein 2 [K11342]
- MRGBP (105470518): MRG/MORF4L-binding protein [K11343]
- MEAF6 (105494734): chromatin modification-related protein MEAF6 isoform X1 [K11344]
- MBD2 (105489426): LOW QUALITY PROTEIN: methyl-CpG-binding domain protein 2 [K11590]
- MBD3 (105486036): methyl-CpG-binding domain protein 3 isoform X1 [K11591]
- CHD3 (105473767): chromodomain-helicase-DNA-binding protein 3 isoform X1 [K11642; EC 5.6.2.-]
- CHD4 (105484187): LOW QUALITY PROTEIN: chromodomain-helicase-DNA-binding protein 4 [K11643; EC 5.6.2.-]
- SMARCA4 (105473733): transcription activator BRG1 isoform X4 [K11647; EC 5.6.2.-]
- SMARCB1 (105497395): SWI/SNF-related matrix-associated actin-dependent regulator of chromatin subfamily B member 1 isoform X1 [K11648]
- SMARCC2 (105474154): SWI/SNF complex subunit SMARCC2 isoform X1 [K11649]
- SMARCC1 (105480388): SWI/SNF complex subunit SMARCC1 [K11649]
- SMARCD3 (105474917): SWI/SNF-related matrix-associated actin-dependent regulator of chromatin subfamily D member 3 isoform X1 [K11650]
- SMARCD2 (105483031): SWI/SNF-related matrix-associated actin-dependent regulator of chromatin subfamily D member 2 [K11650]
- SMARCD1 (105492854): SWI/SNF-related matrix-associated actin-dependent regulator of chromatin subfamily D member 1 isoform X1 [K11650]
- SMARCE1 (105472205): SWI/SNF-related matrix-associated actin-dependent regulator of chromatin subfamily E member 1 isoform X1 [K11651]
- ACTL6B (105497016): actin-like protein 6B isoform X1 [K11652]
- ARID1B (105478732): LOW QUALITY PROTEIN: AT-rich interactive domain-containing protein 1B [K11653]
- ARID1A (105494512): AT-rich interactive domain-containing protein 1A isoform X1 [K11653]
- SMARCA5 (105493304): SWI/SNF-related matrix-associated actin-dependent regulator of chromatin subfamily A member 5 [K11654; EC 5.6.2.-]
- BAZ1A (105477962): bromodomain adjacent to zinc finger domain protein 1A isoform X1 [K11655]
- CHRAC1 (105488388): chromatin accessibility complex protein 1 isoform X1 [K11656]
- RSF1 (105468803): remodeling and spacing factor 1 [K11657]
- BAZ1B (105496729): tyrosine-protein kinase BAZ1B isoform X1 [K11658]
- RBBP7 (105478171): histone-binding protein RBBP7 isoform X1 [K11659]
- MTA3 (105464917): LOW QUALITY PROTEIN: metastasis-associated protein MTA3 [K11660]
- MTA2 (105469446): metastasis-associated protein MTA2 isoform X1 [K11660]
- MTA1 (105489864): metastasis-associated protein MTA1 isoform X1 [K11660]
- SRCAP (105482928): helicase SRCAP [K11661; EC 5.6.2.-]
- ACTR6 (105493850): actin-related protein 6 [K11662]
- ZNHIT1 (105492737): zinc finger HIT domain-containing protein 1 [K11663]
- VPS72 (105497833): vacuolar protein sorting-associated protein 72 homolog [K11664]
- INO80 (105492045): DNA helicase INO80 isoform X1 [K11665; EC 5.6.2.-]
- INO80B (105465295): INO80 complex subunit B [K11666]
- INO80C (105498857): INO80 complex subunit C isoform X1 [K11667]
- INO80D (105468036): INO80 complex subunit D isoform X1 [K11668]
- INO80E (105482889): INO80 complex subunit E isoform X1 [K11669]
- TFPT (105497015): TCF3 fusion partner [K11670]
- NFRKB (105476477): nuclear factor related to kappa-B-binding protein [K11671]
- ACTR5 (105496337): actin-related protein 5 [K11672]
- ACTR8 (105480579): actin-related protein 8 isoform X1 [K11673]
- MCRS1 (105492870): microspherule protein 1 isoform X1 [K11674]
- BRD7 (105492283): LOW QUALITY PROTEIN: bromodomain-containing protein 7 [K11723]
- SMARCA1 (105468455): probable global transcription activator SNF2L1 isoform X1 [K11727; EC 5.6.2.-]
- BPTF (105469038): nucleosome-remodeling factor subunit BPTF isoform X1 [K11728]
- PBRM1 (105480555): LOW QUALITY PROTEIN: protein polybromo-1 [K11757]
- ARID2 (105470091): AT-rich interactive domain-containing protein 2 [K11765]
- DPF2 (105469567): zinc finger protein ubi-d4 isoform X1 [K13196]
- BAZ2A (105474131): bromodomain adjacent to zinc finger domain protein 2A isoform X1 [K15224]
- SS18 (105465313): protein SSXT isoform X1 [K15623]
- SS18L1 (105470543): calcium-responsive transactivator isoform X2 [K15623]
- BRD9 (105464576): bromodomain-containing protein 9 isoform X6 [K22184]
- PHF10 (105487600): PHD finger protein 10 isoform X1 [K22197]
- DPF3 (105494301): zinc finger protein DPF3 isoform X1 [K22198]
- DPF1 (105495416): zinc finger protein neuro-d4 isoform X1 [K22198]
- GATAD2B (105497951): transcriptional repressor p66-beta isoform X1 [K23194]
- GATAD2A (105498758): transcriptional repressor p66-alpha isoform X1 [K23194]
- PHF6 (105481417): PHD finger protein 6 isoform X1 [K23310]
- BACC1 (105472950): chromatin complexes subunit BAP18 isoform X1 [K23406]
- BCL7C (105482936): B-cell CLL/lymphoma 7 protein family member C isoform X1 [K25605]
- BCL7A (105494446): B-cell CLL/lymphoma 7 protein family member A isoform X1 [K25605]
- BCL7B (105496728): LOW QUALITY PROTEIN: B-cell CLL/lymphoma 7 protein family member B [K25605]
- BICRA (105478686): BRD4-interacting chromatin-remodeling complex-associated protein [K25612]
- BICRAL (105489675): BRD4-interacting chromatin-remodeling complex-associated protein-like [K25613]
- CECR2 (105480758): cat eye syndrome critical region protein 2 isoform X1 [K25830]
- BAZ2B (105493186): bromodomain adjacent to zinc finger domain protein 2B isoform X1 [K26167]
- CDK2AP1 (105494018): cyclin-dependent kinase 2-associated protein 1 isoform X1 [K26454]
- CDK2AP2 (105469687): cyclin-dependent kinase 2-associated protein 2 isoform X2 [K26455]
